EMBL GEMs Thiolapillus brandeum Hiromi 1: genome-scale metabolic model of Thiolapillus brandeum Hiromi 1
Built automatically with CarveMe from the RefSeq genome (Machado et al. 2018, PMID 30192979).

The model has 1391 reactions, 1028 metabolites and 629 genes. Metabolites by compartment: cytosol 747, periplasm 169, extracellular space 112.
The model file names no subsystems; reactions are grouped by the subsystem or pathway that their identifiers have in BiGG, VMH, KEGG or MetaCyc, so a group may be only a fragment of its pathway.

Subsystems (reactions, genes):
- Cofactor and Prosthetic Group Biosynthesis: 135, 119
- Glycerophospholipid metabolism: 133, 22
- Exchange and demand reactions: 114, 0
- Cell Envelope Biosynthesis: 103, 39
- Transport, Inner Membrane: 97, 27
- Nucleotide Salvage Pathway: 81, 49
- Transport, Outer Membrane Porin: 60, 5
- Membrane Lipid Metabolism: 56, 19
- Alternate Carbon Metabolism: 48, 36
- Lipopolysaccharide Biosynthesis / Recycling: 41, 22
- Transport: 35, 27
- Murein Recycling: 27, 25
- Arginine and proline metabolism: 25, 19
- Transport, Outer Membrane: 24, 11
- Glycolysis / Gluconeogenesis: 22, 28
- Transport, extracellular: 21, 10
- Inorganic Ion Transport and Metabolism: 21, 20
- Purine and Pyrimidine Biosynthesis: 20, 23
- Tyrosine, Tryptophan, and Phenylalanine Metabolism: 19, 22
- Aromatic Compounds Degradation, Toluene Pathway: 17, 7
- Valine, leucine, and isoleucine metabolism: 16, 13
- Reactions with no subsystem: 15, 8
- Murein Biosynthesis: 13, 7
- Cysteine Metabolism: 13, 17
- Pyruvate metabolism: 12, 11
- Threonine and Lysine Metabolism: 12, 12
- Oxidative Phosphorylation: 12, 16
- Citric Acid Cycle: 11, 12
- Methionine Metabolism: 11, 8
- PHAs Metabolism: 10, 1
- Folate Metabolism: 10, 8
- Histidine metabolism: 9, 11
- Pentose phosphate pathway: 9, 7
- Glycine and Serine Metabolism: 8, 9
- Alanine and Aspartate Metabolism: 6, 9
- Vitamins and Cofactor Biosynthesis: 5, 3
- Nucleotides: 4, 3
- Methylglyoxal Metabolism: 4, 4
- 4 hydroxyphenylacetate catabolism: 4, 0
- Glyoxylate and dicarboxylate metabolism: 4, 3
- Glycine, serine, alanine, and threonine metabolism: 4, 3
- Amino acids and related molecules: 4, 2
- NAD Metabolism: 4, 5
- Aromatic Acid Breakdown: 3, 2
- Nucleotide Metabolism: 3, 3
- TCA cycle: 3, 3
- Amino Acid Metabolism: 3, 3
- Pyrimidine metabolism: 3, 2
- Folate biosynthesis: 3, 2
- Energy Metabolism: 3, 1
- Central Metabolism: 3, 3
- Glutamate metabolism: 3, 4
- Nitrogen metabolism: 3, 6
- Anaplerotic Reactions: 3, 3
- Purine synthesis: 2, 1
- Glycerolipid metabolism: 2, 2
- Redox Metabolism: 2, 1
- Sulfur metabolism: 2, 1
- Other Amino Acid Metabolism: 2, 1
- Riboflavin metabolism: 2, 2
- Fructose and mannose metabolism: 2, 1
- Galactose metabolism: 2, 0
- Biomass and maintenance functions: 2, 3
- Gluconeogenesis: 2, 4
- Fatty Acid Metabolism: 2, 0
- Respiration: 2, 1
- Ubiquinone and other terpenoid-quinone biosynthesis: 1, 1
- Aromatic Compounds Degradation, B Ketoadipate pathway: 1, 0
- Benzoate degradation: 1, 1
- Urea cycle and metabolism of amino groups: 1, 1
- Aminosugars metabolism: 1, 0
- Fatty Acid Degradation: 1, 1
- Pyruvate Met: 1, 1
- Nucleotides and nucleic acids: 1, 0
- Coenzymes and prosthetic groups: 1, 0
- IMP Biosynthesis: 1, 2
- Stickland Reaction: 1, 1
- Transport, ABC system: 1, 0
- Alternate Carbon and Nitrogen source, Amines and Polyamines Metabolism: 1, 1
- Pyrimidine catabolism: 1, 1
- Fatty acid activation: 1, 2
- Glycolysis: 1, 2
- Membrane Metabolism: 1, 0
- Calvin cycle/Pentose phosphate pathway: 1, 1
- Butanoate metabolism: 1, 1
- Starch and sucrose metabolism: 1, 1
- Carbohydrates and related molecules: 1, 0
- Polyprenyl Metabolism: 1, 1
- Terpenoid backbone biosynthesis: 1, 1
- Inositol phosphate metabolism: 1, 0
- Other: 1, 0
- Nitrite metabolism: 1, 1
- Tyrosine metabolism: 1, 1
- Glutathione metabolism: 1, 1
- Alternate Carbon source: 1, 0
- Glycine, serine and threonine metabolism: 1, 1
- SUCC transport: 1, 1
- Sulfur Cysteine and methionine metabolism: 1, 0
- Cofactor and Prosthetic Group Metabolism: 1, 4
- Tryptophan metabolism: 1, 1
- Aminosugar metabolism: 1, 1

Biomass reaction Biomass reaction: 0.000215957 10-Formyltetrahydrofolate + 0.497466 L-Alanine + 0.000215957 S-Adenosyl-L-methionine + 0.286451 L-Arginine + 0.233442 L-Asparagine + 0.233442 L-Aspartate + 52.4155 ATP + 0.00504062 Calcium + 0.00504062 Chloride + 0.000557809 Coenzyme A + 9.68419e-05 Co2+ + 0.129292 CTP + 0.000686609 Cu2+ + 0.0886878 L-Cysteine + 0.0253397 DATP + 0.0261638 DCTP + 0.0261638 DGTP + 0.0253397 DTTP + 0.000215957 Flavin adenine dinucleotide oxidized + 0.00650293 Fe2+ + 0.00756142 Fe3+ + 0.254849 L-Glutamine + 0.254849 L-Glutamate + 0.59329 Glycine + 0.208303 GTP + 47.0666 H2O + 0.0917461 L-Histidine + 0.281354 L-Isoleucine + 0.189029 Potassium + 0.436303 L-Leucine + 0.332324 L-Lysine + 0.148832 L-Methionine + 0.00840103 Magnesium + 0.000215957 5,10-Methylenetetrahydrofolate + 0.000669178 Mn2+ + 9.68419e-05 Menaquinol 8 + 0.00177318 Nicotinamide adenine dinucleotide + 0.000432883 Nicotinamide adenine dinucleotide phosphate + 0.179414 L-Phenylalanine + 0.214074 L-Proline + 0.000215957 Pyridoxal 5'-phosphate + 0.000215957 Riboflavin + 0.208977 L-Serine + 0.004201 Sulfate + 0.000215957 5,6,7,8-Tetrahydrofolate + 0.000215957 Thiamine diphosphate + 0.245675 L-Threonine + 0.0550478 L-Tryptophan + 0.133541 L-Tyrosine + 0.0968419 Undecaprenyl-diphospho-N-acetylmuramoyl-(N-acetylglucosamine)-L-ala-D-glu-meso-2,6-diaminopimeloyl-D-ala-D-ala + 0.139553 UTP + 0.409798 L-Valine + 0.000330231 Zinc => 52.2462 ADP + 52.2462 H+ + 52.242 Phosphate + 0.749462 Diphosphate